Benzoate degradation in Lactobacillus sp.
Subsystem of Lactobacillus sp. N54.MGS-719 (Tjmoutinho/Lactobacillus), a genome-scale metabolic model of Lactobacillus sp.. It holds 3 reactions and 3 genes.
The model file names no subsystems; reactions are grouped by the subsystem or pathway that their identifiers have in BiGG, VMH, KEGG or MetaCyc, so a group may be only a fragment of its pathway.

reaction | equation | compartment | EC | gene rule | PMID
rxn02483_c: 4-Carboxymuconolactone carboxy-lyase | H+ + 4-Carboxymuconolactone -> CO2 + 3-oxoadipate-enol-lactone | cytosol | 4.1.1.44 | 1637512_._3_._peg_._1337 or 1637512_._3_._peg_._1338 | -
rxn02369_c: 2-Carboxy-2,5-dihydro-5-oxofuran-2-acetate lyase (decyclizing) | 4-Carboxymuconolactone <-> H+ + 3-Carboxy-cis,cis-muconate | cytosol | 5.5.1.2 | 1637512_._3_._peg_._1465 | -
rxn00963_c: 4-hydroxybenzoate,NADPH:oxygen oxidoreductase (1-hydroxylating, decarboxylating) | H2O + NADP + CO2 + Quinol -> NADPH + O2 + 2 H+ + 4-Hydroxybenzoate | cytosol | 1.14.13.64 | - | -

Genes: 1637512_._3_._peg_._1337, 1637512_._3_._peg_._1338, 1637512_._3_._peg_._1465